MapMan bin: Protein homeostasis > ubiquitin-proteasome system > ubiquitin-fold protein deconjugation > RUB deconjugation > COP9 signalosome complex > component CSN7
Species: Ceratophyllum demersum
Database: MapMan bin assignment (PLAZA 5.0)
Identifier: 19.2.3.3.1.7
Parent bin: Protein homeostasis > ubiquitin-proteasome system > ubiquitin-fold protein deconjugation > RUB deconjugation > COP9 signalosome complex

Genes assigned to this bin (3):
- CDE04G0635
- CDE04G2650
- CDE12G0792
